Pathway: Degradation of flavonoids - Metabacillus litoralis
KEGG pathway mlit00946
Organism: Metabacillus litoralis (Prokaryotes > Bacteria > Bacilli > Metabacillus)
Derived from the reference map by orthology, which does not show that the pathway is active here.
Class: Metabolism > Biosynthesis of other secondary metabolites

[Reactions]
Daidzin => Daidzein. Daidzin + H2O <=> Daidzein + beta-D-Glucose (R13051, EC 3.2.1.21). Catalysed by beta-glucosidase: KDJ21_018645, KDJ21_025450; beta-glucosidase: KDJ21_006385, KDJ21_008425, KDJ21_017085.
Genistin => Genistein. Genistin + H2O <=> Genistein + beta-D-Glucose (R13052, EC 3.2.1.21). Catalysed by beta-glucosidase: KDJ21_018645, KDJ21_025450; beta-glucosidase: KDJ21_006385, KDJ21_008425, KDJ21_017085.
Rutin => Isoquercitrin. Rutin + H2O <=> Isoquercitrin + beta-L-Rhamnose (R13063, EC 3.2.1.40). Catalysed by alpha-L-rhamnosidase: KDJ21_017690, KDJ21_025285.
Isoquercitrin => Quercetin. Isoquercitrin + H2O <=> Quercetin + beta-D-Glucose (R13065, EC 3.2.1.21). Catalysed by beta-glucosidase: KDJ21_018645, KDJ21_025450; beta-glucosidase: KDJ21_006385, KDJ21_008425, KDJ21_017085.
Naringin => Naringenin 7-O-beta-D-glucoside. Naringin + H2O <=> Naringenin 7-O-beta-D-glucoside + beta-L-Rhamnose (R13064, EC 3.2.1.40). Catalysed by alpha-L-rhamnosidase: KDJ21_017690, KDJ21_025285.
Naringenin 7-O-beta-D-glucoside => Naringenin. Naringenin 7-O-beta-D-glucoside + H2O <=> Naringenin + beta-D-Glucose (R13081, EC 3.2.1.21). Catalysed by beta-glucosidase: KDJ21_018645, KDJ21_025450; beta-glucosidase: KDJ21_006385, KDJ21_008425, KDJ21_017085.
